Menaquinone biosynthesis in Commensalibacter papalotli (ex Servin-Garciduenas et al. 2014)

Class: Quinol/quinone metabolism. Proteins placed by automatic annotation (unreviewed entries).

Sub-pathway: menaquinol from 1,4-dihydroxy-2-naphthoate
Step 2 of 2: demethylmenaquinone methyltransferase (EC 2.1.1.163); 2-methoxy-6-polyprenyl-1,4-benzoquinol methylase (EC 2.1.1.201). Genes: ubiE (COMX_03220, W7E6I1)
  a 2-demethylmenaquinol + S-adenosyl-L-methionine = a menaquinol + S-adenosyl-L-homocysteine + H(+) [RHEA:42640]
  a 2-methoxy-6-(all-trans-polyprenyl)benzene-1,4-diol + S-adenosyl-L-methionine = a 5-methoxy-2-methyl-3-(all-trans-polyprenyl)benzene-1,4-diol + S-adenosyl-L-homocysteine + H(+) [RHEA:28286]
